# beta-Alanine metabolism - Pseudohongiella spirulinae
KEGG pathway pspi00410
Organism: Pseudohongiella spirulinae (Prokaryotes > Bacteria > other Gammaproteobacteria > Pseudohongiella)
Projected from a reference pathway through KEGG orthologs, so not all of it need apply to this organism.
Class: Metabolism > Metabolism of other amino acids

## Reactions
* Propenoyl-CoA <=> 3-Hydroxypropionyl-CoA. 3-Hydroxypropionyl-CoA <=> Propenoyl-CoA + H2O (R03045, EC 4.2.1.17). Catalysed by 3-hydroxyacyl-CoA dehydrogenase / enoyl-CoA hydratase / 3-hydroxybutyryl-CoA epimerase: PS2015_2590; 3-hydroxyacyl-CoA dehydrogenase / enoyl-CoA hydratase / 3-hydroxybutyryl-CoA epimerase / enoyl-CoA isomerase: PS2015_1420.
* beta-Alanine => Pantothenate. ATP + (R)-Pantoate + beta-Alanine <=> AMP + Diphosphate + Pantothenate (R02473, EC 6.3.2.1). Catalysed by pantoate--beta-alanine ligase: PS2015_2361.
* L-Aspartate => beta-Alanine. L-Aspartate <=> beta-Alanine + CO2 (R00489, EC 4.1.1.15). Catalysed by glutamate decarboxylase: PS2015_1026.
* 3-Aminopropanal => beta-Alanine. 3-Aminopropanal + NAD+ + H2O <=> beta-Alanine + NADH + H+ (R00904, EC 1.2.1.3). Catalysed by aldehyde dehydrogenase (NAD+): PS2015_553.
* 4-Aminobutyraldehyde => 4-Aminobutanoate. 4-Aminobutyraldehyde + NAD+ + H2O <=> 4-Aminobutanoate + NADH + H+ (R02549, EC 1.2.1.3). Catalysed by aldehyde dehydrogenase (NAD+): PS2015_553.
